A KEGG organism pathway
Organism: Polynucleobacter asymbioticus (Prokaryotes > Bacteria > Betaproteobacteria > Polynucleobacter)
The steps and any description are KEGG's general ones. This genome's genes are matched to them by orthology.

Genes
* Pnuc_1698: RNA polymerase primary sigma factor [K03086]

This pathway is Flagellar assembly - Polynucleobacter asymbioticus.
KEGG pathway pnu02040
Class: Cellular Processes > Cell motility
